D-glycero-D-manno-heptose 7-phosphate biosynthesis in Breznakibacter xylanolyticus

Class: Carbohydrate biosynthesis. Proteins placed by automatic annotation (unreviewed entries).

Sub-pathway: D-glycero-alpha-D-manno-heptose 7-phosphate and D-glycero-beta-D-manno-heptose 7-phosphate from sedoheptulose 7-phosphate
Step 1 of 1: D-sedoheptulose-7-phosphate isomerase (EC 5.3.1.28). Genes: gmhA (LX69_00964, A0A2W7NFY3)
  2 D-sedoheptulose 7-phosphate = D-glycero-alpha-D-manno-heptose 7-phosphate + D-glycero-beta-D-manno-heptose 7-phosphate [RHEA:27489]
